Jasmonic acid signaling

Organism: Zea mays
Source: Plant Reactome R-ZMA-6787011

Inferred computationally, by protein orthology, from the curated rice pathway; names of forms and residue numbers follow that pathway's proteins.

Part of: Hormone signaling, transport, and metabolism

Steps (the source gives no order; links and order are inferred where one step's product is used by another):

Step 1. Nuclear uptake of JAZ
Inputs: JAZ [cytosol]
Outputs: JAZ [nucleoplasm]
Where:
  JAZ = any of Homologues of JAZ (Os03g0180800), LOC100281912, LOC100276585, LOC100283192, LOC100281895, LOC100274370, Homologues of JAZ (Os04g0653000), Homologues of JAZ (Os07g0615200), LOC100285509, Homologues of JAZ (Os09g0401300), Homologues of JAZ (Os09g0439200), Homologues of JAZ (Os10g0391400)
  Homologues of JAZ (Os03g0180800) = any of LOC100284541, LOC100284778
  Homologues of JAZ (Os04g0653000) = any of LOC103643992, LOC103651689, ZIM34, LOC103638584, ZIM32, LOC103633348
  Homologues of JAZ (Os07g0615200) = any of LOC100282471, LOC100276383
  Homologues of JAZ (Os09g0401300) = any of LOC103647411, LOC100273108
  Homologues of JAZ (Os09g0439200) = any of LOC100191257, ZIM28
  Homologues of JAZ (Os10g0391400) = any of LOC100286212, gpm925
Next: step 2, step 8

Step 2. JAZ binds MYC like
Inputs: JAZ + MYC like
Outputs: JAZ/MYC complex
Location: nucleoplasm
Where:
  MYC like = any of Homologues of MYC like (OS01G0235700), LOC100284359, Homologues of MYC2, Homologues of MYC like (Os09g0519100)
  Homologues of MYC like (OS01G0235700) = any of LOC100279287, Zm00001d007536, LOC100279818
  Homologues of MYC2 = any of LOC541694, LOC103638892
  Homologues of MYC like (Os09g0519100) = any of LOC103633023, LOC103647596
  JAZ/MYC complex = complex of JAZ, MYC like
Next: step 3, step 7

Step 3. JAZ/MYC binds NINJA
Inputs: JAZ/MYC complex + NINJA
Outputs: JAZ/MYC/NINJA complex
Location: nucleoplasm
Where:
  NINJA = any of Homologues of NINJA (Os03g0419100), Zm00001d009520, Zm00001eb326900
  Homologues of NINJA (Os03g0419100) = any of LOC103636411, Zm00001eb393150
  JAZ/MYC/NINJA complex = complex of JAZ/MYC complex, NINJA
Next: step 4

Step 4. JAZ/MYC/NINJA binds TPL
Inputs: JAZ/MYC/NINJA complex + TPL
Outputs: JAZ/MYC/NINJA/TPL complex
Location: nucleoplasm
Where:
  TPL = any of Homologues of TPL/TPR1 (Os01g0254100), rel2
  Homologues of TPL/TPR1 (Os01g0254100) = any of LOC103649954, LOC103634695
  JAZ/MYC/NINJA/TPL complex = complex of JAZ/MYC/NINJA complex, TPL
Next: step 5

Step 5. JAZ/MYC/NINJA/TPL binds HDA19
Inputs: JAZ/MYC/NINJA/TPL complex + HDA19 like
Outputs: JAZ/MYC/NINJA/TPL - HDA19
Location: nucleoplasm
Where:
  HDA19 like = any of LOC100276617, HDA108
  JAZ/MYC/NINJA/TPL - HDA19 = complex of JAZ/MYC/NINJA/TPL complex, HDA19 like
Next: step 6

Step 6. MYC induced transcription of JA induced genes
Inputs: MYC like
Outputs: MYC induced transcription
Location: nucleoplasm
Inhibitors (-): JAZ/MYC/NINJA/TPL - HDA19

Step 7. Transcription of OsOPR
Inputs: Homologues of OsOPR7 (Os08g0459600)
Outputs: Transcription of OsOPR
Location: nucleoplasm
Positive regulators: MYC like
Inhibitors (-): JAZ/MYC complex
Where:
  Homologues of OsOPR7 (Os08g0459600) = any of opr7, opr8

Step 8. SLR1 (Os03g0707600) [cytosol] Transcription repression by SLR1 [nucleoplasm]
Inputs: Homologues of SLR1 (Os03g0707600) [cytosol]
Outputs: Transcription repression by SLR1 [nucleoplasm]
Inhibitors (-): JAZ [nucleoplasm]
Where:
  Homologues of SLR1 (Os03g0707600) = any of d9, LOC100191728

Step 9. Jasmonate conjugation
Inputs: (-)-jasmonate + ATP + L-Ile
Outputs: Jasmonyl-isoleucine + AMP + PPi
Location: cytosol
Enzyme or catalyst: Jasmonyl-isoleucine synthetase, ligase activity, forming carbon-nitrogen bonds (EC 6.3)
Where:
  L-Ile = L-isoleucine zwitterion
  Jasmonyl-isoleucine = (-)-Jasmonoyl-L-isoleucine
  Jasmonyl-isoleucine synthetase = any of LOC100193303, LOC100280367, LOC103649563
Next: step 10

Step 10. COI1 binds JA-Ile conjugate
Inputs: COI1 [cytosol] + Jasmonyl-isoleucine [cytosol]
Outputs: COI1 bound to JA-Ile [cytoplasm]
Where:
  COI1 = any of Homologues of Os01g0853400, Homologues of Os03g0265500, Homologues of Os05g0449500
  Homologues of Os01g0853400 = any of LOC100281510, LOC100382859
  Homologues of Os03g0265500 = any of LOC103638597, LOC100383088
  Homologues of Os05g0449500 = any of LOC100280173, LOC100284059
  COI1 bound to JA-Ile = complex of jasmonoyl-isoleucine, COI1
  jasmonoyl-isoleucine = (-)-Jasmonoyl-L-isoleucine
Next: step 11

Step 11. Ubiquitination and proteosomal degradation of JAZ
Inputs: JAZ
Location: cytosol
Positive regulators: COI1 bound to JA-Ile [cytoplasm]

Step 12. Nuclear uptake of JAV1
Inputs: JAV1 [cytosol]
Outputs: JAV1 [nucleoplasm]
Where:
  JAV1 = any of Homologues of JAV1 (Os02g0173200), Homologues of JAV1 (Os03g0320500), LOC103639004, Homologues of JAV1 (Os06g0666400), LOC100382348
  Homologues of JAV1 (Os02g0173200) = any of Zm00001d053781, LOC100280912
  Homologues of JAV1 (Os03g0320500) = any of LOC100193660, LOC103639188
  Homologues of JAV1 (Os06g0666400) = any of LOC100283314, LOC100281831
Next: step 13

Step 13. JAV1 binds WRKY
Inputs: JAV1 + WRKY
Outputs: JAV1 - WRKY
Location: nucleoplasm
Where:
  WRKY = any of LOC103636541, LOC103651266, LOC100285549, Homologues of WRKY45-1 (Os05g0322900), Homologues of WRKY68 (Os04g0605100), Homologues of WRKY69 (Os08g0386200), LOC100284383, Homologues of OSWRKY71, LOC109942268
  Homologues of WRKY45-1 (Os05g0322900) = any of Zm00001d023616, LOC100277272
  Homologues of WRKY68 (Os04g0605100) = any of LOC100273049, LOC100501518
  Homologues of WRKY69 (Os08g0386200) = any of LOC100284462, WRKY97
  Homologues of OSWRKY71 = any of LOC100281342, LOC100279570
  JAV1 - WRKY = complex of JAV1, WRKY

Step 14. Ubiquitination and proteosomal degradation of JAV1
Inputs: JAV1
Location: cytosol

Step 15. EIN3/EILI [cytosol] EIN3/EIL1 induced transcription [nucleoplasm]
Inputs: EIN3/EILI [cytosol]
Outputs: EIN3/EIL1 induced transcription [nucleoplasm]
Where:
  EIN3/EILI = any of LOC100216639, Homologues of EIN3/EILI (Os03g0324300), Homologues of EIN3/EILI (Os07g0685700), LOC100285594
  Homologues of EIN3/EILI (Os03g0324300) = any of LOC100279789, LOC100285672
  Homologues of EIN3/EILI (Os07g0685700) = any of LOC103647946, LOC103633580

Step 16. Transcription of PDF 2.1 like
Outputs: PDF 2.1 Like
Location: nucleoplasm
Positive regulators: LOC100191919
Where:
  PDF 2.1 Like = any of LOC100280590, Homologues of PDF2.1 like (Os02g0629800)
  Homologues of PDF2.1 like (Os02g0629800) = any of LOC100280611, LOC100285747

Step 17. ORA59/ERF Like [nucleoplasm] upregulation of ERF [nucleoplasm]
Inputs: LOC100191919
Outputs: upregulation of ERF
Location: nucleoplasm
Positive regulators: EIN3/EILI [cytosol]

Genes (85): HDA108, LOC100191257, LOC100191728, LOC100191919, LOC100193303, LOC100193660, LOC100216639, LOC100273049, LOC100273108, LOC100274370, LOC100276383, LOC100276585, LOC100276617, LOC100277272, LOC100279287, LOC100279570, LOC100279789, LOC100279818, LOC100280173, LOC100280367, LOC100280590, LOC100280611, LOC100280912, LOC100281342, LOC100281510, LOC100281831, LOC100281895, LOC100281912, LOC100282471, LOC100283192, LOC100283314, LOC100284059, LOC100284359, LOC100284383, LOC100284462, LOC100284541, LOC100284778, LOC100285509, LOC100285549, LOC100285594, LOC100285672, LOC100285747, LOC100286212, LOC100382348, LOC100382859, LOC100383088, LOC100501518, LOC103632658, LOC103633023, LOC103633348, LOC103633580, LOC103634695, LOC103636411, LOC103636541, LOC103638584, LOC103638597, LOC103638892, LOC103639004, LOC103639188, LOC103643992, LOC103647411, LOC103647596, LOC103647946, LOC103649563, LOC103649954, LOC103651266, LOC103651689, LOC109942268, LOC541694, WRKY97, ZIM28, ZIM32, ZIM34, Zm00001d005664, Zm00001d007536, Zm00001d009520, Zm00001d023616, Zm00001d053781, Zm00001eb326900, Zm00001eb393150, d9, gpm925, opr7, opr8, rel2